L-lysine degradation via saccharopine pathway in Mucilaginibacter ginkgonis

Class: Amino-acid degradation. Proteins placed by automatic annotation (unreviewed entries).

Sub-pathway: glutaryl-CoA from L-lysine
Step 6 of 6: dihydrolipoyllysine-residue succinyltransferase (EC 2.3.1.61). Genes: odhB (GO620_009030, A0A6I4I2Y9)
  N(6)-[(R)-dihydrolipoyl]-L-lysyl-[protein] + succinyl-CoA = N(6)-[(R)-S(8)-succinyldihydrolipoyl]-L-lysyl-[protein] + CoA [RHEA:15213]
